Organism: Rattus norvegicus (translated from human by orthology)

Regulation collected from pathway and interaction resources:
Stk39 (STE20/SPS1-related proline-alanine-rich protein kinase) inhibits (majority of sources) or activates [this gene product] [ELM, KEGG, LMPID, PhosphoSite, REACH, SIGNOR, iPTMnet; PMID 18270262, 21907141, 25651566, 26728390, 30248150]
Oxsr1 (Serine/threonine-protein kinase OSR1) activates [this gene product] [ELM, LMPID, PhosphoSite, REACH, SIGNOR, iPTMnet; PMID 18270262, 21164023, 30248150]
Wnk3 activates [this gene product] [SIGNOR; PMID 21613606]
Signalling regulators without a cited paper, each inhibits [this gene product]: Akt3, Rps6ka6 [KEGG]
Signalling regulators without a cited paper, each activates [this gene product]: Pask [KEGG]
A0A0G2JSI8 regulates transcription of [this gene product] [HTRIdb; PMID 20610535]
Foxp3 regulates transcription of [this gene product] [HTRIdb; PMID 20554955]

Target: A6JY68
Identifier: A6JY68